RNA processing > organelle machinery > RNA homeostasis > plastidial mRNA stabilisation > ribonucleoprotein (CP29)
Lotus japonicus, MapMan bin assignment (MapMan store resource 543)

Identifier: 16.6.3.3.1
Parent bin: RNA processing > organelle machinery > RNA homeostasis > plastidial mRNA stabilisation

Genes assigned to this bin (1):
- lotjagi5g1v0079400
